Heme biosynthesis in Methanofervidicoccus A16

Genome GCF_003351865.1 (Euryarchaeota); 7 of 14 orthologous groups present.

- GlnS, Glutamyl-tRNA synthetase (COG0008; EC 6.1.1.17): CFE53_RS00820 (WP_148120001.1, 557 aa)
- HemA, Glutamyl-tRNA reductase (COG0373; EC 1.2.1.70): CFE53_RS02890 (WP_148120395.1, 390 aa)
- HemL, Glutamate-1-semialdehyde aminotransferase (COG0001; EC 5.4.3.8): CFE53_RS05145 (WP_148120790.1, 429 aa)
- HemB, Delta-aminolevulinic acid dehydratase (porphobilinogen synthase) (COG0113; EC 4.2.1.24): CFE53_RS04925 (WP_148120753.1, 324 aa)
- HemC, Porphobilinogen deaminase (COG0181; EC 2.5.1.61): CFE53_RS04905 (WP_148120750.1, 301 aa)
- HemD, Uroporphyrinogen-III synthase (COG1587; EC 4.2.1.75): CFE53_RS04970 (WP_148120761.1, 239 aa)
- CysG2, Siroheme synthase (precorrin-2 oxidase/ferrochelatase domain) (COG1648; EC 1.3.1.76): CFE53_RS02120 (WP_148120256.1, 207 aa)
Not found in this genome: HemE (COG0407), HemF (COG0408), HemN (COG0635), FldA (COG0716), HemY (COG1232), HemJ (COG1981), HemH (COG0276)
